# Base excision repair - Pseudomonas sichuanensis
KEGG pathway psih03410
Organism: Pseudomonas sichuanensis (Prokaryotes > Bacteria > other Gammaproteobacteria > Pseudomonas)
Derived from the reference map by orthology, which does not show that the pathway is active here.
Class: Genetic Information Processing > Replication and repair

[Genes]
nth (LOY51_05825): endonuclease III [K10773; EC 3.2.2.-, 4.2.99.18]
ung (LOY51_05450): uracil-DNA glycosylase [K03648; EC 3.2.2.27]
mutY (LOY51_01660): A/G-specific adenine glycosylase [K03575; EC 3.2.2.31]
LOY51_03300: DNA-3-methyladenine glycosylase [K03652; EC 3.2.2.21]
mutM (LOY51_25585): bifunctional DNA-formamidopyrimidine glycosylase/DNA-(apurinic or apyrimidinic site) lyase [K10563; EC 3.2.2.23, 4.2.99.18]
LOY51_23065: DNA-3-methyladenine glycosylase [K01247; EC 3.2.2.21]
LOY51_11870: DNA-3-methyladenine glycosylase 2 family protein [K13529; EC 3.2.2.21]
LOY51_00090: DNA-3-methyladenine glycosylase I [K01246; EC 3.2.2.20]
xthA (LOY51_14570): exodeoxyribonuclease III [K01142; EC 3.1.11.2]
crc (LOY51_26350): catabolite repression control protein Crc [K01142; EC 3.1.11.2]
polA (LOY51_00395): DNA polymerase I [K02335; EC 2.7.7.7]
recJ (LOY51_21075): single-stranded-DNA-specific exonuclease RecJ [K07462; EC 3.1.-.-]
ligA (LOY51_19090): NAD-dependent DNA ligase LigA [K01972; EC 6.5.1.2]
ligB (LOY51_24640): NAD-dependent DNA ligase LigB [K01972; EC 6.5.1.2]
